Organism: Geothermobacter hydrogeniphilus. Proteins placed by automatic annotation (unreviewed entries).

Other members. Genes: acpP (B5V00_01480, A0A1X0YEK1)

Pathway: KDO(2)-lipid A biosynthesis (glycolipid biosynthesis) in Geothermobacter hydrogeniphilus.
